Organism: Allium sativum
Source: MapMan bin assignment (PLAZA 5.0)

Genes assigned to this bin (1):
- Asa7G07279

MapMan bin: Secondary metabolism > terpenoids > carotenoid biosynthesis > xanthophylls > carotenoid hydroxylase activities > carotenoid beta-ring hydroxylase (LUT5)
Identifier: 9.1.6.2.1.2
Parent bin: Secondary metabolism > terpenoids > carotenoid biosynthesis > xanthophylls > carotenoid hydroxylase activities
